# Integrated stress response (ISR) signaling pathway - Alysiella filiformis
KEGG pathway aff04156
Organism: Alysiella filiformis (Prokaryotes > Bacteria > Betaproteobacteria > Alysiella)
The steps and any description are KEGG's general ones. This genome's genes are matched to them by orthology.
Class: Cellular Processes > Cell growth and death

## Genes
- H3L97_00530: tRNA-Ile [K14230]
- H3L97_01875: tRNA-Met [K14230]
- H3L97_02840: tRNA-Met [K14230]
- H3L97_04935: tRNA-Met [K14230]
- dnaK (H3L97_00535): molecular chaperone DnaK [K04043]
- groL (H3L97_05815): chaperonin GroEL [K04077; EC 5.6.1.7]
